Organism: Phalaenopsis equestris
Source: PlantRegMap

Genes with the motif in their promoter (423):
PEQU_12009, PEQU_21572, PEQU_10969, PEQU_30867, PEQU_25797, PEQU_29823, PEQU_14063, PEQU_07730, PEQU_18924, PEQU_12187, PEQU_21019, PEQU_22800, PEQU_09669, PEQU_39079, PEQU_05565, PEQU_39761, PEQU_05068, PEQU_20883, PEQU_34887, PEQU_14077, PEQU_08484, PEQU_13286, PEQU_34060, PEQU_40968, PEQU_29194,
PEQU_34740, PEQU_23806, PEQU_21096, PEQU_16568, PEQU_24359, PEQU_02107, PEQU_35074, PEQU_37292, PEQU_09015, PEQU_27966, PEQU_08886, PEQU_42225, PEQU_14883, PEQU_03124, PEQU_38340, PEQU_07673, PEQU_09046, PEQU_15658, PEQU_07715, PEQU_31789, PEQU_22279, PEQU_21408, PEQU_41226, PEQU_07932, PEQU_31375,
PEQU_36666, PEQU_27927, PEQU_26460, PEQU_16316, PEQU_16723, PEQU_21867, PEQU_17724, PEQU_13114, PEQU_19563, PEQU_25841, PEQU_08947, PEQU_00023, PEQU_33971, PEQU_10423, PEQU_12471, PEQU_10136, PEQU_29641, PEQU_03234, PEQU_15474, PEQU_02368, PEQU_31552, PEQU_27038, PEQU_07028, PEQU_02216, PEQU_15637,
PEQU_14555, PEQU_39908, PEQU_20947, PEQU_25852, PEQU_38626, PEQU_12586, PEQU_11701, PEQU_41355, PEQU_02517, PEQU_06722, PEQU_00241, PEQU_08945, PEQU_25235, PEQU_12355, PEQU_25444, PEQU_18974, PEQU_13998, PEQU_32687, PEQU_02328, PEQU_35042, PEQU_17144, PEQU_24848, PEQU_23747, PEQU_35218, PEQU_03158,
PEQU_11511, PEQU_06125, PEQU_35829, PEQU_27089, PEQU_12025, PEQU_19422, PEQU_42021, PEQU_08708, PEQU_34178, PEQU_01251, PEQU_10908, PEQU_08310, PEQU_25052, PEQU_35916, PEQU_11278, PEQU_19261, PEQU_05511, PEQU_35299, PEQU_08156, PEQU_21857, PEQU_41343, PEQU_07668, PEQU_03557, PEQU_27295, PEQU_25614,
PEQU_35388, PEQU_24647, PEQU_13799, PEQU_16359, PEQU_11415, PEQU_22690, PEQU_29742, PEQU_01384, PEQU_21253, PEQU_10030, PEQU_11786, PEQU_17091, PEQU_00511, PEQU_20408, PEQU_04193, PEQU_37686, PEQU_00308, PEQU_24259, PEQU_17537, PEQU_09671, PEQU_34424, PEQU_12129, PEQU_34989, PEQU_20055, PEQU_11943,
PEQU_21405, PEQU_05069, PEQU_06964, PEQU_30897, PEQU_21421, PEQU_21388, PEQU_35422, PEQU_12705, PEQU_17216, PEQU_03973, PEQU_34609, PEQU_20125, PEQU_15124, PEQU_32661, PEQU_02012, PEQU_05725, PEQU_11064, PEQU_23193, PEQU_13872, PEQU_29701, PEQU_25582, PEQU_34251, PEQU_23670, PEQU_23811, PEQU_17329,
PEQU_15099, PEQU_22611, PEQU_20018, PEQU_22612, PEQU_32258, PEQU_39412, PEQU_14785, PEQU_30614, PEQU_24144, PEQU_33995, PEQU_32499, PEQU_41149, PEQU_33799, PEQU_32374, PEQU_30326, PEQU_10083, PEQU_24191, PEQU_38491, PEQU_07382, PEQU_04749, PEQU_02787, PEQU_11506, PEQU_39132, PEQU_07681, PEQU_14487,
PEQU_15816, PEQU_08110, PEQU_40837, PEQU_40786, PEQU_41073, PEQU_08109, PEQU_39049, PEQU_16125, PEQU_02055, PEQU_35149, PEQU_28523, PEQU_37410, PEQU_04323, PEQU_08481, PEQU_03497, PEQU_15677, PEQU_14425, PEQU_04395, PEQU_08189, PEQU_34342, PEQU_00151, PEQU_14751, PEQU_16074, PEQU_13381, PEQU_25659,
PEQU_05704, PEQU_30529, PEQU_24388, PEQU_25872, PEQU_10200, PEQU_06070, PEQU_10642, PEQU_21931, PEQU_15357, PEQU_02634, PEQU_30363, PEQU_15839, PEQU_18961, PEQU_12607, PEQU_06914, PEQU_25793, PEQU_10101, PEQU_25459, PEQU_31383, PEQU_21660, PEQU_23149, PEQU_07765, PEQU_03358, PEQU_08610, PEQU_20536,
PEQU_07661, PEQU_23525, PEQU_18594, PEQU_19142, PEQU_17171, PEQU_16142, PEQU_16204, PEQU_20144, PEQU_24337, PEQU_27875, PEQU_16409, PEQU_18275, PEQU_09133, PEQU_19867, PEQU_01925, PEQU_36699, PEQU_12142, PEQU_03171, PEQU_38155, PEQU_25695, PEQU_34150, PEQU_09174, PEQU_25849, PEQU_27274, PEQU_29741,
PEQU_07191, PEQU_01694, PEQU_04737, PEQU_08948, PEQU_33996, PEQU_35778, PEQU_05588, PEQU_40995, PEQU_34327, PEQU_00420, PEQU_20779, PEQU_00114, PEQU_39153, PEQU_12841, PEQU_19999, PEQU_02408, PEQU_39920, PEQU_05907, PEQU_13522, PEQU_20534, PEQU_34730, PEQU_37120, PEQU_25862, PEQU_05891, PEQU_39349,
PEQU_32341, PEQU_34707, PEQU_13549, PEQU_23758, PEQU_00055, PEQU_16534, PEQU_20907, PEQU_15400, PEQU_34581, PEQU_09169, PEQU_11233, PEQU_14982, PEQU_03689, PEQU_32143, PEQU_20353, PEQU_15422, PEQU_09213, PEQU_15988, PEQU_32256, PEQU_40001, PEQU_21229, PEQU_09643, PEQU_23015, PEQU_00411, PEQU_12733,
PEQU_36962, PEQU_15057, PEQU_06621, PEQU_13053, PEQU_24131, PEQU_32660, PEQU_05976, PEQU_11021, PEQU_33379, PEQU_14382, PEQU_03568, PEQU_17820, PEQU_05572, PEQU_12372, PEQU_27600, PEQU_39350, PEQU_35844, PEQU_22698, PEQU_41900, PEQU_13376, PEQU_08541, PEQU_41004, PEQU_38116, PEQU_02851, PEQU_05374,
PEQU_01941, PEQU_40368, PEQU_05564, PEQU_10399, PEQU_37115, PEQU_00518, PEQU_18593, PEQU_26486, PEQU_38713, PEQU_22902, PEQU_09936, PEQU_09279, PEQU_33466, PEQU_09954, PEQU_17575, PEQU_03736, PEQU_35908, PEQU_23684, PEQU_35677, PEQU_00955, PEQU_39134, PEQU_09715, PEQU_23605, PEQU_24697, PEQU_11984,
PEQU_38315, PEQU_13723, PEQU_11445, PEQU_21655, PEQU_06435, PEQU_01462, PEQU_04540, PEQU_36116, PEQU_17385, PEQU_21761, PEQU_05213, PEQU_30146, PEQU_05925, PEQU_36456, PEQU_23587, PEQU_16475, PEQU_33904, PEQU_14082, PEQU_34318, PEQU_41823, PEQU_32428, PEQU_37839, PEQU_16436, PEQU_16570, PEQU_35904,
PEQU_28830, PEQU_13013, PEQU_30209, PEQU_00291, PEQU_03822, PEQU_30260, PEQU_22416, PEQU_38584, PEQU_30202, PEQU_21663, PEQU_13022, PEQU_14023, PEQU_42235, PEQU_00891, PEQU_13963, PEQU_11793, PEQU_16731, PEQU_32071, PEQU_37250, PEQU_37421, PEQU_06240, PEQU_20537, PEQU_01764

Regulon: PEQU_04570 targets
